Organism: Spirosoma foliorum. Proteins placed by automatic annotation (unreviewed entries).

Sub-pathway: AMP from ADP
Step 1 of 1: adenylate kinase (EC 2.7.4.3). Genes: adk (H3H32_29280, A0A7G5GSZ8)
  AMP + ATP = 2 ADP [RHEA:12973]

Pathway: AMP biosynthesis via salvage pathway (purine metabolism) in Spirosoma foliorum.
